# Protein biosynthesis > mRNA quality control > NMD Nonsense-Mediated Decay > SMG1C protein kinase complex

Organism: Citrus clementina
Source: MapMan bin assignment (PLAZA 5.0)

Protein biosynthesis > mRNA quality control > NMD Nonsense-Mediated Decay > SMG1C protein kinase complex > kinase component SMG1 (1):
LOC18035476

Protein biosynthesis > mRNA quality control > NMD Nonsense-Mediated Decay > SMG1C protein kinase complex > component SMG8 (1):
LOC18034390

Protein biosynthesis > mRNA quality control > NMD Nonsense-Mediated Decay > SMG1C protein kinase complex > component SMG9 (1):
- LOC18050150 (protein SMG9)

Identifier: 17.3.2.2
Parent bin: Protein biosynthesis > mRNA quality control > NMD Nonsense-Mediated Decay
Child terms with annotated genes: Protein biosynthesis > mRNA quality control > NMD Nonsense-Mediated Decay > SMG1C protein kinase complex > kinase component SMG1 (1); Protein biosynthesis > mRNA quality control > NMD Nonsense-Mediated Decay > SMG1C protein kinase complex > component SMG8 (1); Protein biosynthesis > mRNA quality control > NMD Nonsense-Mediated Decay > SMG1C protein kinase complex > component SMG9 (1)
